Organism: Wujia chipingensis NSJ-4, genome GCF_014337155.1 (Clostridia); 10 of 16 orthologous groups of one pathway present.

- RsmA, 16S rRNA A1518 and A1519 N6-dimethyltransferase RsmA/KsgA/DIM1 (COG0030; EC 2.1.1.182): H9Q76_RS00110 (WP_021984021.1, 282 aa), H9Q76_RS01030 (WP_249321389.1, 305 aa)
  adenosine(1518)/adenosine(1519) in 16S rRNA + 4 S-adenosyl-L-methionine = N(6)-dimethyladenosine(1518)/N(6)-dimethyladenosine(1519) in 16S rRNA + 4 S-adenosyl-L-homocysteine + 4 H(+)
- RsmB, 16S rRNA C967 or C1407 C5-methylase, RsmB/RsmF family (COG0144; EC 2.1.1.176): H9Q76_RS06830 (WP_249321871.1, 459 aa), H9Q76_RS08800 (WP_249320958.1, 436 aa)
  cytidine(967) in 16S rRNA + S-adenosyl-L-methionine = 5-methylcytidine(967) in 16S rRNA + S-adenosyl-L-homocysteine + H(+)
- RsmD, 16S rRNA G966 N2-methylase RsmD (COG0742; EC 2.1.1.171): H9Q76_RS05770 (WP_249321816.1, 184 aa)
  guanosine(966) in 16S rRNA + S-adenosyl-L-methionine = N(2)-methylguanosine(966) in 16S rRNA + S-adenosyl-L-homocysteine + H(+)
- RsmE, 16S rRNA U1498 N3-methylase RsmE (COG1385; EC 2.1.1.193): H9Q76_RS05710 (WP_117780690.1, 248 aa)
  uridine(1498) in 16S rRNA + S-adenosyl-L-methionine = N(3)-methyluridine(1498) in 16S rRNA + S-adenosyl-L-homocysteine + H(+)
- RsmG, 16S rRNA G527 N7-methylase RsmG (COG0357; EC 2.1.1.170): H9Q76_RS00370 (WP_021984215.1, 240 aa)
  guanosine(527) in 16S rRNA + S-adenosyl-L-methionine = N(7)-methylguanosine(527) in 16S rRNA + S-adenosyl-L-homocysteine
- RmsH, 16S rRNA C1402 N4-methylase RsmH (COG0275; EC 2.1.1.199): H9Q76_RS09015 (WP_117781068.1, 313 aa)
  cytidine(1402) in 16S rRNA + S-adenosyl-L-methionine = N(4)-methylcytidine(1402) in 16S rRNA + S-adenosyl-L-homocysteine + H(+)
- RsmI, 16S rRNA C1402 (ribose-2'-O) methylase RsmI (COG0313; EC 2.1.1.198): H9Q76_RS01310 (WP_195541603.1, 278 aa)
  cytidine(1402) in 16S rRNA + S-adenosyl-L-methionine = 2'-O-methylcytidine(1402) in 16S rRNA + S-adenosyl-L-homocysteine + H(+)
- RimM, 16S rRNA maturation factor RimM (COG0806): H9Q76_RS08470 (WP_021985175.1, 170 aa)
- RsuA, 16S rRNA U516 or 23S rRNA U2605 pseudouridylate synthase RsuA (COG1187; EC 5.4.99.19): H9Q76_RS03995 (WP_021984145.1, 241 aa), H9Q76_RS07165 (WP_249320878.1, 236 aa)
  uridine(516) in 16S rRNA = pseudouridine(516) in 16S rRNA
- YbeY, 16S rRNA maturation RNase YbeY (COG0319): H9Q76_RS06585 (WP_021985538.1, 170 aa)
Not found in this genome: RsmC (COG2813), IMP4 (COG2136), Nop10 (COG2260), Tsr3 (COG2042), GAR1 (COG3277), RlmE (COG0293)

Pathway or system: 16S rRNA modification.
